Organism: Salimicrobium flavidum. Proteins placed by automatic annotation (unreviewed entries).

Sub-pathway: chorismate from D-erythrose 4-phosphate and phosphoenolpyruvate
Step 2 of 7: 3-dehydroquinate synthase (EC 4.2.3.4). Genes: aroB (SAMN05421687_101238, A0A1N7IJA8)
  7-phospho-2-dehydro-3-deoxy-D-arabino-heptonate = 3-dehydroquinate + phosphate [RHEA:21968]
Step 3 of 7: 3-dehydroquinate dehydratase (EC 4.2.1.10). Genes: aroD (SAMN05421687_10876, A0A1N7JZF0)
  3-dehydroquinate = 3-dehydroshikimate + H2O [RHEA:21096]
Step 4 of 7: shikimate dehydrogenase (NADP(+)) (EC 1.1.1.25). Genes: aroE (SAMN05421687_10156, A0A1N7II78)
  shikimate + NADP(+) = 3-dehydroshikimate + NADPH + H(+) [RHEA:17737]
Step 5 of 7: shikimate kinase (EC 2.7.1.71). Genes: aroK (SAMN05421687_10875, A0A1N7JZC3)
  shikimate + ATP = 3-phosphoshikimate + ADP + H(+) [RHEA:13121]
Step 6 of 7: 3-phosphoshikimate 1-carboxyvinyltransferase (EC 2.5.1.19). Genes: aroA (SAMN05421687_101242, A0A1N7IJ77)
  3-phosphoshikimate + phosphoenolpyruvate = 5-O-(1-carboxyvinyl)-3-phosphoshikimate + phosphate [RHEA:21256]
Step 7 of 7: chorismate synthase (EC 4.2.3.5). Genes: aroC (SAMN05421687_101237, A0A1N7IJ76)
  5-O-(1-carboxyvinyl)-3-phosphoshikimate = chorismate + phosphate [RHEA:21020]

Pathway: chorismate biosynthesis (metabolic intermediate biosynthesis) in Salimicrobium flavidum.
